Organism: Erythrobacter litoralis HTCC2594. Proteins placed by automatic annotation (unreviewed entries).

Sub-pathway: FAD from FMN
Step 1 of 1: FAD synthase (EC 2.7.7.2); riboflavin kinase (EC 2.7.1.26). Genes: ELI_13560 (Q2N687)
  FMN + ATP + H(+) = FAD + diphosphate [RHEA:17237]
  riboflavin + ATP = FMN + ADP + H(+) [RHEA:14357]

Pathway: FAD biosynthesis (cofactor biosynthesis) in Erythrobacter litoralis HTCC2594.
